TRNA-queuosine biosynthesis in Rhodoferax ferrireducens T118

Class: tRNA modification. Proteins placed by automatic annotation (unreviewed entries).

Member: tRNA-guanosine(34) preQ1 transglycosylase (EC 2.4.2.29). Genes: tgt (Rfer_0626, Q221C6)
  7-aminomethyl-7-carbaguanine + guanosine(34) in tRNA = 7-aminomethyl-7-carbaguanosine(34) in tRNA + guanine [RHEA:24104]
Member: S-adenosylmethionine:tRNA ribosyltransferase-isomerase (EC 2.4.99.17). Genes: queA (Rfer_0628, Q221C4)
  7-aminomethyl-7-carbaguanosine(34) in tRNA + S-adenosyl-L-methionine = epoxyqueuosine(34) in tRNA + adenine + L-methionine + 2 H(+) [RHEA:32155]
Member: epoxyqueuosine reductase (EC 1.17.99.6). Genes: queG (Rfer_3301, Q21T93)
  epoxyqueuosine(34) in tRNA + AH2 = queuosine(34) in tRNA + A + H2O [RHEA:32159]
